Clusters of the STRING functional association network
Organism: Ornithorhynchus anatinus

Sodium:dicarboxylate symporter family, and Sodium:chloride symporter activity: SLC1A5, SLC6A1, SLC1A2, SLC6A4, SLC6A2, SLC1A3, SLC1A1, K7E7P5_ORNAN, K7EBK9_ORNAN, SLC6A5-2
Sodium:chloride symporter activity, and Cysteine transport: SLC6A1, SLC6A4, SLC6A2, SLC1A1, SLC6A5-2
Mixed, incl. Sodium:solute symporter family, and Iodide transport: F7EGB3_ORNAN, SLC5A10, SLC6A6, KCNA10, SLC13A4, SLC5A8-2, SLC5A8, GALNT11, F6PT85_ORNAN, FOXI1, F6UH39_ORNAN, PAX8, SLC5A12, ABCG2, SLC5A5, F7G065_ORNAN, K7EBB7_ORNAN
Mixed, incl. Short-chain fatty acid import, and Urate transport: F7EGB3_ORNAN, SLC5A10, KCNA10, SLC5A8-2, SLC5A8, ABCG2
Iodide transport, and Positive regulation of thyroid hormone generation: FOXI1, F6UH39_ORNAN, PAX8, F7G065_ORNAN, K7EBB7_ORNAN
Mixed, incl. Transport of organic anions, and Proton-coupled monocarboxylate transport: ARL6IP5, SLC16A10, SLC16A12, SLC16A3, SLC16A2, SLC16A1, SLC5A6, SLCO4A1, SLC16A9, SLCO4C1, SLC29A1, F6QQ88_ORNAN, F6V7J0_ORNAN, SP3, F6ZY13_ORNAN, F6Z0Z9_ORNAN, SLCO3A1, SLC16A7, ANKRD33B, F6ZFR9_ORNAN, F6VZS5_ORNAN, EMB, F7A337_ORNAN, SLCO2B1, F7BRA9_ORNAN, F7BL76_ORNAN, ACYP2, SLCO2A1, F6SFJ8_ORNAN, F6T8R4_ORNAN, SLC16A6, SLCO5A1, K7EEN9_ORNAN, K7EEY5_ORNAN
Transport of organic anions, and Proton-coupled monocarboxylate transport: SLC16A10, SLC16A3, SLC16A2, SLC16A1, SLCO4A1, SLCO4C1, F6QQ88_ORNAN, F6V7J0_ORNAN, SLCO3A1, SLC16A7, EMB, SLCO2B1, F7BRA9_ORNAN, F7BL76_ORNAN, SLCO2A1, F6SFJ8_ORNAN, F6T8R4_ORNAN, SLC16A6, SLCO5A1, K7EEN9_ORNAN
Transport of organic anions, and Thyroid hormone transmembrane transporter activity: SLC16A10, SLC16A2, SLCO4A1, SLCO4C1, F6QQ88_ORNAN, SLCO3A1, SLCO2B1, F7BRA9_ORNAN, F7BL76_ORNAN, SLCO2A1, F6SFJ8_ORNAN, SLCO5A1
Sodium-independent organic anion transport: SLC16A2, SLCO2B1, F7BRA9_ORNAN, F7BL76_ORNAN, SLCO2A1, F6SFJ8_ORNAN
Proton-coupled monocarboxylate transport: SLC16A3, SLC16A1, F6V7J0_ORNAN, SLC16A7, EMB, F6T8R4_ORNAN
Mixed, incl. Sialic acid transport, and PRA1 family protein: ARL6IP5, SLC5A6, SLC16A9, F6ZY13_ORNAN, F6Z0Z9_ORNAN, F6ZFR9_ORNAN, F6VZS5_ORNAN, F7A337_ORNAN, ACYP2, K7EEY5_ORNAN
Mixed, incl. Biotin import across plasma membrane, and Hexose phosphate transmembrane transporter activity: SLC5A6, SLC16A9, F6Z0Z9_ORNAN, F6VZS5_ORNAN, K7EEY5_ORNAN
Zinc ion transport, and Metallothionein: TMEM33, SLC30A9, F7E871_ORNAN, F7F551_ORNAN, F7G3L1_ORNAN, F7G3K7_ORNAN, MT4, SLC39A2, F7D9B8_ORNAN, SLC30A7, F7F788_ORNAN, F7AM00_ORNAN, SLC30A6, F6Q0X7_ORNAN, SLC30A4, SLC30A1, SLC30A10, SLC31A1, SLC39A6, F6YMF3_ORNAN, F6XSD2_ORNAN, F6X4G3_ORNAN, SLC39A14, CALU, RNF128, F7D971_ORNAN, SLC39A9, PLEKHD1, F7A6Y0_ORNAN, SLC30A3, SLC30A2, F6PHG4_ORNAN, LOC100073566, SLC39A13, F6Y6G5_ORNAN, F6QJC4_ORNAN, SLC39A11, K7E9H9_ORNAN, K7EA87_ORNAN, SLC39A8, K7EEB4_ORNAN
Zinc ion transport, and Metallothionein: TMEM33, SLC30A9, F7E871_ORNAN, F7F551_ORNAN, F7G3L1_ORNAN, F7G3K7_ORNAN, MT4, SLC39A2, F7D9B8_ORNAN, SLC30A7, SLC30A6, F6Q0X7_ORNAN, SLC30A4, SLC30A1, SLC30A10, SLC31A1, SLC39A6, F6XSD2_ORNAN, F7D971_ORNAN, SLC39A9, PLEKHD1, SLC30A3, SLC30A2, F6PHG4_ORNAN, LOC100073566, SLC39A13, F6QJC4_ORNAN, SLC39A11, K7E9H9_ORNAN, K7EA87_ORNAN, K7EEB4_ORNAN
Zinc ion transport: TMEM33, SLC30A9, F7E871_ORNAN, F7F551_ORNAN, SLC39A2, SLC30A7, SLC30A6, F6Q0X7_ORNAN, SLC30A4, SLC30A1, SLC30A10, SLC31A1, SLC39A6, F6XSD2_ORNAN, F7D971_ORNAN, SLC39A9, PLEKHD1, SLC30A3, SLC30A2, F6PHG4_ORNAN, SLC39A13, F6QJC4_ORNAN, SLC39A11, K7E9H9_ORNAN, K7EEB4_ORNAN
Zinc ion transmembrane transporter activity: F7F551_ORNAN, SLC39A2, SLC30A7, SLC30A6, F6Q0X7_ORNAN, SLC30A4, SLC30A1, SLC30A10, SLC31A1, F6XSD2_ORNAN, F7D971_ORNAN, SLC30A3, SLC30A2, F6PHG4_ORNAN, SLC39A13, F6QJC4_ORNAN, SLC39A11, K7E9H9_ORNAN
Zinc efflux and compartmentalization by the SLC30 family, and ZIP Zinc transporter: SLC39A2, SLC30A7, SLC30A4, SLC30A1, SLC30A10, SLC31A1, F7D971_ORNAN, SLC30A3, SLC30A2, SLC39A13, F6QJC4_ORNAN
Cation efflux family: SLC30A7, SLC30A10, SLC30A3, SLC30A2, SLC39A13
Manganese ion homeostasis, and EF-hand domain pair: F7F788_ORNAN, F6X4G3_ORNAN, SLC39A14, CALU, RNF128, SLC39A8
Mixed, incl. Nucleotide-sugar transmembrane transporter activity, and Solute carrier family 35: F6SDD4_ORNAN, SLC35F3, USP42, SLC35F6, SLC35A5, SLC35D3, SLC35C1, SLC35E3, SLC35B3, TMEM266, SLC35G2, SLC35G1, TMEM268, SLC35E1, SLC35B4, SLC35F4, F7G583_ORNAN, F7AVN3_ORNAN, F7BY83_ORNAN, CCDC198, SLC35F1, SLC35F5, ENSOANP00000032226, C18H1orf141
Nucleotide-sugar transmembrane transporter activity, and Solute carrier family 35 member SLC35F1/F2/F6: F6SDD4_ORNAN, SLC35F6, SLC35A5, SLC35D3, SLC35C1, SLC35E3, SLC35B3, SLC35G1, SLC35E1, SLC35B4, F7AVN3_ORNAN, F7BY83_ORNAN, SLC35F1, ENSOANP00000032226, C18H1orf141
Triose-phosphate Transporter family, and EamA-like transporter family: F6SDD4_ORNAN, SLC35F6, SLC35C1, SLC35G1, SLC35E1, SLC35B4, C18H1orf141
Transport of nucleotide sugars, and Solute carrier family 35: SLC35A5, SLC35D3, SLC35B3, F7BY83_ORNAN, SLC35F1, ENSOANP00000032226
Solute carrier family 35 member F3/F4, and Immediate early response protein (IER): SLC35F3, TMEM266, TMEM268, SLC35F4, F7G583_ORNAN
Mixed, incl. SDK interactions, and Golgi vesicle fusion to target membrane: TRIM67, AMN1, SDK1, NKD2, SDK2, SLC45A4, SLC35F2, BICC1, ARHGEF10, EFHD2, SDK2-2
SDK interactions, and Sucrose transport: SDK1, SDK2, SLC45A4, SLC35F2, BICC1, SDK2-2
Mixed, incl. Cul2-RING ubiquitin ligase complex, and Nucleobase:cation symporter activity: FITM2, SLC49A4, ZSWIM4, F6R5Q9_ORNAN, F7BSW2_ORNAN, ZER1, SNX22, ZSWIM5, SNX24, SNX11, APPBP2, F6SYN9_ORNAN, ZBTB44, F6Z9F9_ORNAN, CAAP1, F7EE02_ORNAN, F7FAT7_ORNAN, KCTD4, SLC28A3, F7FIQ7_ORNAN, F6YTQ7_ORNAN, F6RLW4_ORNAN, K7E9P8_ORNAN, K7ECZ4_ORNAN, ZYG11B, K7EI94_ORNAN
Mixed, incl. Nucleobase:cation symporter activity, and POT family: FITM2, SLC49A4, F6SYN9_ORNAN, ZBTB44, CAAP1, F7EE02_ORNAN, F7FAT7_ORNAN, KCTD4, SLC28A3, F6YTQ7_ORNAN, F6RLW4_ORNAN, K7E9P8_ORNAN, K7ECZ4_ORNAN, K7EI94_ORNAN
Nucleobase:cation symporter activity, and POT family: FITM2, SLC49A4, F7FAT7_ORNAN, SLC28A3, F6YTQ7_ORNAN, K7E9P8_ORNAN, K7EI94_ORNAN
Mixed, incl. Fucose binding, and Negative regulation of cysteine-type endopeptidase activity involved in apoptotic signaling pathway: ZBTB44, CAAP1, F7EE02_ORNAN, KCTD4, F6RLW4_ORNAN, K7ECZ4_ORNAN
Cul2-RING ubiquitin ligase complex, and PhoX homologous domain, present in p47phox and p40phox.: ZSWIM4, F6R5Q9_ORNAN, F7BSW2_ORNAN, ZER1, SNX22, ZSWIM5, SNX24, SNX11, APPBP2, F6Z9F9_ORNAN, F7FIQ7_ORNAN, ZYG11B
Striatal medium spiny neuron differentiation, and Cul2-RING ubiquitin ligase complex: ZSWIM4, F6R5Q9_ORNAN, ZSWIM5, APPBP2, F6Z9F9_ORNAN, ZYG11B
Cul2-RING ubiquitin ligase complex, and PhoX homologous domain, present in p47phox and p40phox.: F7BSW2_ORNAN, ZER1, SNX22, SNX24, SNX11, F7FIQ7_ORNAN
Mixed, incl. MFS transporter superfamily, and UDP-galactose transmembrane transport: SMIM19, SLC46A2, C1orf21, TLCD3A, F7D9B0_ORNAN, SPNS3, MFSD4A, TBATA, MFSD2A, F6T8Z4_ORNAN, MFSD13A, F7FD01_ORNAN, PRSS16, F6V0A6_ORNAN, F6TVR2_ORNAN, SLC17A9, PDCL3, UNC93A, SLC29A4, CRADD, SERINC5, SLC35A3, SVOP, TMEM267, C5orf34, MFSD11, MFSD14A, TMEM138, MFSD9, UBASH3B, SLC46A1, SLC13A2, MFSD12, F7B8X6_ORNAN, F6QIE6_ORNAN, F6XGK0_ORNAN, F6XFX4_ORNAN, F7D186_ORNAN, F7F720_ORNAN, F6RGM8_ORNAN, F6Y289_ORNAN, K7E855_ORNAN, K7E9N0_ORNAN, K7E9W9_ORNAN, K7EBV5_ORNAN, K7EC91_ORNAN, K7EDR5_ORNAN, K7EE85_ORNAN, PRIMA1
Mixed, incl. MFS transporter superfamily, and UDP-galactose transmembrane transport: SMIM19, SLC46A2, F7D9B0_ORNAN, SPNS3, MFSD4A, TBATA, MFSD2A, F6T8Z4_ORNAN, MFSD13A, F7FD01_ORNAN, PRSS16, F6V0A6_ORNAN, F6TVR2_ORNAN, SLC17A9, PDCL3, UNC93A, SLC29A4, SLC35A3, SVOP, MFSD11, MFSD14A, MFSD9, UBASH3B, SLC46A1, SLC13A2, MFSD12, F7B8X6_ORNAN, F6QIE6_ORNAN, F6XGK0_ORNAN, F6XFX4_ORNAN, F7D186_ORNAN, F7F720_ORNAN, F6RGM8_ORNAN, K7E855_ORNAN, K7E9N0_ORNAN, K7E9W9_ORNAN, K7EBV5_ORNAN, K7EC91_ORNAN, K7EE85_ORNAN
Mixed, incl. MFS transporter superfamily, and UDP-galactose transmembrane transport: F7D9B0_ORNAN, SPNS3, MFSD4A, MFSD2A, F6T8Z4_ORNAN, MFSD13A, F7FD01_ORNAN, F6V0A6_ORNAN, F6TVR2_ORNAN, SLC17A9, PDCL3, UNC93A, SLC29A4, SLC35A3, SVOP, MFSD11, MFSD14A, MFSD9, UBASH3B, SLC46A1, MFSD12, F7B8X6_ORNAN, F6QIE6_ORNAN, F6XGK0_ORNAN, F6XFX4_ORNAN, F7D186_ORNAN, F7F720_ORNAN, F6RGM8_ORNAN, K7E855_ORNAN, K7E9W9_ORNAN, K7EBV5_ORNAN
MFS transporter superfamily, and UDP-galactose transmembrane transport: F7D9B0_ORNAN, SPNS3, MFSD4A, F6T8Z4_ORNAN, MFSD13A, F7FD01_ORNAN, F6V0A6_ORNAN, SLC17A9, PDCL3, UNC93A, SLC35A3, SVOP, MFSD11, MFSD14A, MFSD9, MFSD12, F7B8X6_ORNAN, F6QIE6_ORNAN, F6XGK0_ORNAN, F6XFX4_ORNAN, F7D186_ORNAN, F6RGM8_ORNAN, K7E855_ORNAN
Mixed, incl. Ion channel regulatory protein UNC-93, and MFS_1 like family: F7D9B0_ORNAN, SPNS3, MFSD4A, MFSD13A, F7FD01_ORNAN, F6V0A6_ORNAN, UNC93A, MFSD11, MFSD14A, MFSD9, MFSD12, F7B8X6_ORNAN, F6XGK0_ORNAN, F6XFX4_ORNAN, F7D186_ORNAN, K7E855_ORNAN
Mixed, incl. MFS_1 like family, and Ion channel regulatory protein UNC-93: F7D9B0_ORNAN, SPNS3, MFSD13A, F7FD01_ORNAN, F6V0A6_ORNAN, UNC93A, MFSD14A, MFSD9, MFSD12, F7B8X6_ORNAN, K7E855_ORNAN
MFS/sugar transport protein, and MFS_1 like family: F7D9B0_ORNAN, MFSD13A, UNC93A, MFSD12, F7B8X6_ORNAN
